A KEGG organism pathway
Organism: Candidatus Methanosuratincola verstraetei (Prokaryotes > Archaea > Thermoproteota > Methanosuratincola)
Projected from a reference pathway through KEGG orthologs, so not all of it need apply to this organism.
Only part of this genome's gene assignments is listed here.

Reactions:
* S-Adenosyl-L-methionine => S-Adenosylmethioninamine. S-Adenosyl-L-methionine + H+ <=> S-Adenosylmethioninamine + CO2 (R00178, EC 4.1.1.50). Catalysed by S-adenosylmethionine decarboxylase: speD (ACO0C9_02360), speD (ACO0C9_05505).
* S-Adenosylmethioninamine => 5'-Methylthioadenosine. S-Adenosylmethioninamine + Putrescine <=> 5'-Methylthioadenosine + Spermidine (R01920, EC 2.5.1.16). Catalysed by spermidine synthase: speE (ACO0C9_05500).
* S-Methyl-5-thio-D-ribose 1-phosphate <=> S-Methyl-5-thio-D-ribulose 1-phosphate (R04420, EC 5.3.1.23). Catalysed by methylthioribose-1-phosphate isomerase: mtnA (ACO0C9_04740).
* 4-Phospho-L-aspartate => L-Aspartate 4-semialdehyde. L-Aspartate 4-semialdehyde + Orthophosphate + NADP+ <=> 4-Phospho-L-aspartate + NADPH + H+ (R02291, EC 1.2.1.11). Catalysed by aspartate-semialdehyde dehydrogenase: asd (ACO0C9_01490).
* L-Homoserine => O-Phospho-L-homoserine. ATP + L-Homoserine <=> ADP + O-Phospho-L-homoserine (R01771, EC 2.7.1.39). Catalysed by homoserine kinase: ACO0C9_07385.
* 3-Phosphonooxypyruvate <=> 3-Phospho-D-glycerate. 3-Phospho-D-glycerate + NAD+ <=> 3-Phosphonooxypyruvate + NADH + H+ (R01513, EC 1.1.1.95). Catalysed by D-3-phosphoglycerate dehydrogenase / 2-oxoglutarate reductase: ACO0C9_02950.

Name of this pathway: Cysteine and methionine metabolism - Candidatus Methanosuratincola verstraetei
KEGG pathway mvj00270
Class: Metabolism > Amino acid metabolism
